Hopanoid biosynthesis in Cytobacillus horneckiae

Class: Secondary metabolite biosynthesis. Proteins placed by automatic annotation (unreviewed entries).

Other members. Genes: shc (CWS20_12785, A0A2N0ZGH2)
